Organism: Triticum aestivum
Source: MapMan bin assignment (PLAZA 5.0)

Genes assigned to this bin (3):
- LOC123128331 (nicastrin)
- LOC123138182 (nicastrin)
- LOC123145439 (nicastrin)

MapMan bin: Protein modification > targeting peptide maturation > endomembrane system > gamma secretase complex > component NCT
Identifier: 18.11.1.5.2
Parent bin: Protein modification > targeting peptide maturation > endomembrane system > gamma secretase complex
